EMBL GEMs Glaciecola nitratireducens FR1064: Nucleotides
Organism: Glaciecola nitratireducens FR1064
3 reactions and 3 genes.
The model file names no subsystems; reactions are grouped by the subsystem or pathway that their identifiers have in BiGG, VMH, KEGG or MetaCyc, so a group may be only a fragment of its pathway.

1. Adenylate kinase
   CMP + CTP ⇌ 2 CDP  (cytosol)
   Genes: WP_014108146.1

2. Adenylate kinase
   CTP + DCMP ⇌ CDP + DCDP  (cytosol)
   Genes: WP_014108146.1

3. Sulfate adenylyltransferase, EC 2.7.7.4
   ATP + H+ + Sulfate → Adenosine 5'-phosphosulfate + Diphosphate  (cytosol)
   Genes: WP_014108187.1 and WP_014108190.1

Genes: WP_014108146.1, WP_014108187.1, WP_014108190.1